Organism: Proteus vulgaris. Proteins placed by automatic annotation (unreviewed entries).

Sub-pathway: L-glutamate from L-proline
Step 2 of 2: L-glutamate gamma-semialdehyde dehydrogenase (EC 1.2.1.88); proline dehydrogenase (EC 1.5.5.2). Genes: putA (GTH24_11820, A0A6G6SJE6)
  L-glutamate 5-semialdehyde + NAD(+) + H2O = L-glutamate + NADH + 2 H(+) [RHEA:30235]
  L-proline + a quinone = (S)-1-pyrroline-5-carboxylate + a quinol + H(+) [RHEA:23784]

Pathway: L-proline degradation into L-glutamate (amino-acid degradation) in Proteus vulgaris.
